# Galactose metabolism - Methyloceanibacter caenitepidi
KEGG pathway mcg00052
Organism: Methyloceanibacter caenitepidi (Prokaryotes > Bacteria > Alphaproteobacteria > Methyloceanibacter)
The steps and any description are KEGG's general ones. This genome's genes are matched to them by orthology.
Only part of this genome's gene assignments is listed here.
Class: Metabolism > Carbohydrate metabolism

Galactose degradation, Leloir pathway, galactose => alpha-D-glucose-1P (module M00632, partly present)
1. D-Galactose <=> alpha-D-Galactose (R10619, EC 5.1.3.3). Catalysed by aldose 1-epimerase: GL4_2771.
2. alpha-D-Galactose => alpha-D-Galactose 1-phosphate. Reaction R01092.
3. alpha-D-Galactose 1-phosphate + UDP-glucose <=> UDP-alpha-D-galactose + D-Glucose 1-phosphate. Reaction R00955.
4. UDP-alpha-D-galactose <=> UDP-glucose. UDP-glucose <=> UDP-alpha-D-galactose (R00291, EC 5.1.3.2). Catalysed by UDP-glucose 4-epimerase: GL4_0254.

Further reactions
- D-Tagatose 6-phosphate <=> D-Tagatose 1,6-bisphosphate. D-Tagatose 6-phosphate + ATP <=> D-Tagatose 1,6-bisphosphate + ADP (R03236, EC 2.7.1.11). Catalysed by ATP-dependent phosphofructokinase / diphosphate-dependent phosphofructokinase: GL4_0665.
- alpha-D-Glucose <=> alpha-D-Glucose 6-phosphate. ATP + alpha-D-Glucose <=> ADP + alpha-D-Glucose 6-phosphate (R01786, EC 2.7.1.2). Catalysed by glucokinase: GL4_1373.
- D-Glucose 1-phosphate <=> UDP-glucose. UTP + D-Glucose 1-phosphate <=> Diphosphate + UDP-glucose (R00289, EC 2.7.7.9). Catalysed by UTP--glucose-1-phosphate uridylyltransferase: GL4_3129.
- D-Glucose 1-phosphate <=> alpha-D-Glucose 6-phosphate (R00959, EC 5.4.2.2). Catalysed by phosphomannomutase / phosphoglucomutase: GL4_2526.
